MapMan bin: Phytohormone action > abscisic acid > perception and signalling > perception modulator (ABAR)
Species: Populus trichocarpa
Database: MapMan bin assignment (PLAZA 5.0)
Identifier: 11.1.2.6
Parent bin: Phytohormone action > abscisic acid > perception and signalling

Genes assigned to this bin (1):
- LOC7496135 (magnesium-chelatase subunit ChlH, chloroplastic)
